Organism: Elsinoe ampelina. Proteins placed by automatic annotation (unreviewed entries).

Member: very-long-chain (3R)-3-hydroxyacyl-CoA dehydratase (EC 4.2.1.134). Genes: BDZ85DRAFT_192295 (A0A6A6GJU7)
  a very-long-chain (3R)-3-hydroxyacyl-CoA = a very-long-chain (2E)-enoyl-CoA + H2O [RHEA:45812]
Member: very-long-chain 3-oxoacyl-CoA reductase (EC 1.1.1.330). Genes: BDZ85DRAFT_262380 (A0A6A6GDR6)
  a very-long-chain (3R)-3-hydroxyacyl-CoA + NADP(+) = a very-long-chain 3-oxoacyl-CoA + NADPH + H(+) [RHEA:48680]

Pathway: fatty acid biosynthesis (lipid metabolism) in Elsinoe ampelina.
